# Protein modification > phosphorylation > TKL protein kinase superfamily > G-Lectin protein kinase families

Organism: Triticum turgidum
Source: MapMan bin assignment (PLAZA 5.0)

Protein modification > phosphorylation > TKL protein kinase superfamily > G-Lectin protein kinase families > protein kinase (SD-1) (130):
TRITD2Av1G266570, TRITD3Av1G001260, TRITD1Bv1G182500, TRITD4Av1G258040, TRITD2Av1G182750, TRITD2Bv1G248220, TRITD3Av1G202200, TRITD7Av1G206070, TRITD5Bv1G183940, TRITD2Av1G266190, TRITD2Bv1G229940, TRITD3Av1G202240, TRITD5Bv1G183600, TRITD2Bv1G238460, TRITD3Av1G202040, TRITD6Av1G219350, TRITD2Bv1G247670, TRITD6Av1G219420, TRITD2Bv1G243890, TRITD3Av1G202190, TRITD2Bv1G009530, TRITD2Bv1G087380, TRITD7Av1G254470, TRITD2Av1G281040, TRITD7Bv1G181080,
TRITD2Av1G182780, TRITD1Av1G003820, TRITD3Bv1G260290, TRITD2Bv1G229780, TRITD5Bv1G184010, TRITD1Bv1G044190, TRITD2Bv1G247880, TRITD2Av1G026070, TRITD7Bv1G188850, TRITD2Bv1G246440, TRITD2Bv1G247990, TRITD2Av1G081760, TRITD2Bv1G236320, TRITD2Bv1G182520, TRITD2Bv1G247780, TRITD2Av1G183190, TRITD4Av1G198320, TRITD2Bv1G149900, TRITD2Av1G273070, TRITD5Av1G252470, TRITD2Av1G281470, TRITD3Av1G020080, TRITD2Bv1G246930, TRITD2Bv1G004920, TRITD2Av1G266800,
TRITD1Av1G003850, TRITD7Bv1G160580, TRITD2Bv1G246170, TRITD3Av1G202160, TRITD5Av1G252480, TRITD2Bv1G251860, TRITD2Bv1G230080, TRITD7Av1G239450, TRITD4Bv1G008470, TRITD1Bv1G178790, TRITD2Bv1G229650, TRITD5Av1G191590, TRITD2Av1G281690, TRITD5Bv1G215070, TRITD5Bv1G184020, TRITD3Av1G266050, TRITD2Bv1G247020, TRITD7Bv1G181830, TRITD7Bv1G181370, TRITD2Bv1G247580, TRITD2Bv1G046700, TRITD2Av1G266620, TRITD1Av1G041130, TRITD2Av1G281000, TRITD7Bv1G204530,
TRITD2Av1G266590, TRITD7Av1G280400, TRITD2Bv1G246950, TRITD2Av1G283620, TRITD4Bv1G014180, TRITD2Bv1G229870, TRITD5Bv1G183780, TRITD2Bv1G087430, TRITD2Bv1G247660, TRITD6Bv1G228260, TRITD1Bv1G195100, TRITD2Bv1G229620, TRITD5Bv1G183750, TRITD2Av1G005040, TRITD5Av1G195650, TRITD5Bv1G183850, TRITD2Av1G266730, TRITD2Bv1G149970, TRITD5Av1G217680, TRITD2Bv1G149960, TRITD3Av1G247380, TRITD5Av1G258300, TRITD2Bv1G247910, TRITD5Bv1G184070, TRITD2Av1G278930,
TRITD2Av1G001090, TRITD6Av1G226420, TRITD2Bv1G006010, TRITD2Av1G280910, TRITD2Av1G280780, TRITD1Bv1G142010, TRITD5Bv1G183560, TRITD2Av1G266900, TRITD6Bv1G210470, TRITD2Av1G266610, TRITD5Bv1G183860, TRITD5Bv1G190180, TRITD2Av1G182770, TRITD6Av1G219370, TRITD2Av1G007780, TRITD3Bv1G230270, TRITD2Av1G081370, TRITD1Bv1G003320, TRITD6Av1G000700, TRITD2Bv1G087470, TRITD3Bv1G230380, TRITD2Av1G281460, TRITD5Bv1G183990, TRITD2Av1G036360, TRITD2Av1G081200,
TRITD2Av1G266050, TRITD2Bv1G246820, TRITD2Av1G182580, TRITD3Bv1G178090, TRITD4Bv1G008480

Protein modification > phosphorylation > TKL protein kinase superfamily > G-Lectin protein kinase families > protein kinase (SD-2) (62):
TRITD7Bv1G009970, TRITD1Av1G205220, TRITD7Bv1G058410, TRITD1Bv1G195100, TRITD5Av1G105930, TRITD3Av1G026390, TRITD5Bv1G244540, TRITD7Bv1G143570, TRITD2Av1G001090, TRITD6Bv1G225010, TRITD7Bv1G009840, TRITD7Av1G280400, TRITD3Bv1G142220, TRITD7Av1G266810, TRITD2Av1G249630, TRITD2Bv1G260740, TRITD2Av1G183190, TRITD2Av1G291280, TRITD6Bv1G222860, TRITD2Bv1G211570, TRITD1Bv1G199350, TRITD3Bv1G222390, TRITD2Av1G158730, TRITD4Bv1G057670, TRITD2Bv1G087120,
TRITD7Av1G209070, TRITD1Av1G203650, TRITD2Av1G283620, TRITD3Av1G164820, TRITD3Av1G165370, TRITD2Bv1G133930, TRITD7Av1G083770, TRITD2Av1G182580, TRITD3Bv1G142350, TRITD7Bv1G227340, TRITD6Av1G222370, TRITD6Bv1G225200, TRITD6Av1G178100, TRITD3Bv1G142290, TRITD6Bv1G223000, TRITD5Bv1G225090, TRITD2Av1G080650, TRITD7Bv1G153620, TRITD5Bv1G002510, TRITD1Av1G203640, TRITD4Av1G146250, TRITD4Bv1G057440, TRITD4Av1G233590, TRITD5Bv1G126070, TRITD1Bv1G199190,
TRITD7Bv1G188850, TRITD4Av1G215910, TRITD4Av1G146410, TRITD7Av1G201790, TRITD3Av1G164970, TRITD4Av1G219830, TRITD7Av1G274550, TRITD7Bv1G227310, TRITD3Av1G164850, TRITD2Bv1G046700, TRITD4Av1G008290, TRITD4Bv1G057680

Identifier: 18.4.1.24
Parent bin: Protein modification > phosphorylation > TKL protein kinase superfamily
Child terms with annotated genes: Protein modification > phosphorylation > TKL protein kinase superfamily > G-Lectin protein kinase families > protein kinase (SD-1) (130); Protein modification > phosphorylation > TKL protein kinase superfamily > G-Lectin protein kinase families > protein kinase (SD-2) (62)
